A KEGG organism pathway
Organism: Adhaeribacter radiodurans (Prokaryotes > Bacteria > Bacteroidota > Adhaeribacter)
Genes are placed on KEGG's reference pathway by orthology. The organism may not use every step.

## Reaction sequence 1
(1) Phosphoenolpyruvate + CO2 => Oxaloacetate. Orthophosphate + Oxaloacetate <=> H2O + Phosphoenolpyruvate + CO2 (R00345, EC 4.1.1.31). Catalysed by phosphoenolpyruvate carboxylase: HUW48_10515.
(2) Oxaloacetate => (S)-Malate. (S)-Malate + NAD+ <=> Oxaloacetate + NADH + H+ (R00342, EC 1.1.1.37). Catalysed by malate dehydrogenase: mdh (HUW48_04805).

## Reaction sequence 2 (genes listed for only part of it)
(1) CO2 + D-Ribulose 1,5-bisphosphate => 3-Phospho-D-glycerate. Reaction R00024. No gene is listed for this step.
(2) 3-Phospho-D-glycerate => 3-Phospho-D-glyceroyl phosphate. ATP + 3-Phospho-D-glycerate <=> ADP + 3-Phospho-D-glyceroyl phosphate (R01512, EC 2.7.2.3). Catalysed by phosphoglycerate kinase: HUW48_15610.
(3) 3-Phospho-D-glyceroyl phosphate => D-Glyceraldehyde 3-phosphate. D-Glyceraldehyde 3-phosphate + Orthophosphate + NAD+ <=> 3-Phospho-D-glyceroyl phosphate + NADH + H+ (R01061, EC 1.2.1.12). Catalysed by glyceraldehyde 3-phosphate dehydrogenase (phosphorylating): gap (HUW48_13720).
(4) D-Glyceraldehyde 3-phosphate <=> Glycerone phosphate (R01015, EC 5.3.1.1). Catalysed by triosephosphate isomerase (TIM): HUW48_23435.
(5) D-Glyceraldehyde 3-phosphate + Glycerone phosphate => D-Fructose 1,6-bisphosphate. D-Fructose 1,6-bisphosphate <=> Glycerone phosphate + D-Glyceraldehyde 3-phosphate (R01068, EC 4.1.2.13). Catalysed by fructose-bisphosphate aldolase, class II: fbaA (HUW48_20695).
(6) D-Fructose 1,6-bisphosphate => D-Fructose 6-phosphate. D-Fructose 1,6-bisphosphate + H2O <=> D-Fructose 6-phosphate + Orthophosphate (R00762, EC 3.1.3.11). Catalysed by fructose-1,6-bisphosphatase I: fbp (HUW48_03175).
(7) D-Fructose 6-phosphate + D-Glyceraldehyde 3-phosphate <=> D-Erythrose 4-phosphate + D-Xylulose 5-phosphate (R01067, EC 2.2.1.1). Catalysed by transketolase: tkt (HUW48_16775).
(8) D-Erythrose 4-phosphate + Glycerone phosphate => Sedoheptulose 1,7-bisphosphate. Sedoheptulose 1,7-bisphosphate <=> Glycerone phosphate + D-Erythrose 4-phosphate (R01829, EC 4.1.2.13). Catalysed by fructose-bisphosphate aldolase, class II: fbaA.
(9) From the product of step 7: D-Erythrose 4-phosphate + D-Fructose 6-phosphate => Sedoheptulose 7-phosphate + D-Glyceraldehyde 3-phosphate. Sedoheptulose 7-phosphate + D-Glyceraldehyde 3-phosphate <=> D-Erythrose 4-phosphate + D-Fructose 6-phosphate (R08575, EC 2.2.1.2). Catalysed by transaldolase: fsa (HUW48_13500), tal (HUW48_16765).
(10) From the product of step 8: Sedoheptulose 1,7-bisphosphate => Sedoheptulose 7-phosphate. Reaction R01845. No gene is listed for this step.
(11) Sedoheptulose 7-phosphate + D-Glyceraldehyde 3-phosphate <=> D-Ribose 5-phosphate + D-Xylulose 5-phosphate (R01641, EC 2.2.1.1). Catalysed by transketolase: tkt.
(12) D-Ribose 5-phosphate <=> D-Ribulose 5-phosphate (R01056, EC 5.3.1.6). Catalysed by ribose 5-phosphate isomerase B: HUW48_16770, rpiB (HUW48_24320).
(13) From the product of step 11: D-Xylulose 5-phosphate => D-Ribulose 5-phosphate. D-Ribulose 5-phosphate <=> D-Xylulose 5-phosphate (R01529, EC 5.1.3.1). Catalysed by ribulose-phosphate 3-epimerase: HUW48_10450.
(14) D-Ribulose 5-phosphate => D-Ribulose 1,5-bisphosphate. Reaction R01523. No gene is listed for this step.

## Further reactions
* (S)-Malate <=> Pyruvate + CO2. (S)-Malate + NADP+ <=> Pyruvate + CO2 + NADPH + H+ (R00216, EC 1.1.1.40). Catalysed by malate dehydrogenase (oxaloacetate-decarboxylating)(NADP+): HUW48_20040.

The pathway described above: Carbon fixation in photosynthetic organisms - Adhaeribacter radiodurans
KEGG pathway add00710
Class: Metabolism > Energy metabolism

## Modules complete in this genome
* CAM (Crassulacean acid metabolism), dark (M00168)
